Organism: Actibacterium naphthalenivorans. Proteins placed by automatic annotation (unreviewed entries).

Sub-pathway: S-adenosylmethioninamine from S-adenosyl-L-methionine
Step 1 of 1: adenosylmethionine decarboxylase (EC 4.1.1.50). Genes: speH (GGR17_002116, A0A840CJN8)
  S-adenosyl-L-methionine + H(+) = S-adenosyl 3-(methylsulfanyl)propylamine + CO2 [RHEA:15981]

Pathway: S-adenosylmethioninamine biosynthesis (amine and polyamine biosynthesis) in Actibacterium naphthalenivorans.
